Reactions with no subsystem in Saccharomyces eubayanus (part 7 of 18)
Subsystem of ecModel_batch (Yeast-Species-GEMs, ec_Saccharomyces_eubayanus_GEM), a genome-scale metabolic model of Saccharomyces eubayanus. It holds 3295 reactions and 574 genes.

1182. draw_prot_A0A0L8RDK2
   114.281 prot_pool => prot_A0A0L8RDK2  (cytoplasm)
   Genes: GCV2 [A0A0L8RDK2_SACEU]

1183. draw_prot_A0A0L8RDL9
   104.44 prot_pool => prot_A0A0L8RDL9  (cytoplasm)
   Genes: PFK1 [A0A0L8RDL9_SACEU]

1184. draw_prot_A0A0L8RDM3
   48.4101 prot_pool => prot_A0A0L8RDM3  (cytoplasm)
   Genes: ERG12 [A0A0L8RDM3_SACEU]

1185. draw_prot_A0A0L8RDR3
   65.9334 prot_pool => prot_A0A0L8RDR3  (cytoplasm)
   Genes: GAD1 [A0A0L8RDR3_SACEU]

1186. draw_prot_A0A0L8RDY9
   75.2015 prot_pool => prot_A0A0L8RDY9  (cytoplasm)
   Genes: ILV2 [A0A0L8RDY9_SACEU]

1187. draw_prot_A0A0L8RDZ4
   47.5043 prot_pool => prot_A0A0L8RDZ4  (cytoplasm)
   Genes: FOL3 [A0A0L8RDZ4_SACEU]

1188. draw_prot_A0A0L8RE00
   41.8643 prot_pool => prot_A0A0L8RE00  (cytoplasm)
   Genes: FDH1 [A0A0L8RE00_SACEU]

1189. draw_prot_A0A0L8RE03
   56.113 prot_pool => prot_A0A0L8RE03  (cytoplasm)
   Genes: FDC1 [A0A0L8RE03_SACEU]

1190. 3-hexaprenyl-4-hydroxy-5-methoxybenzoate decarboxylase (No1) (r_0044No1)
   3-hexaprenyl-4-hydroxy-5-methoxybenzoic acid [mitochondrion] + H+ [mitochondrion] + 2.2237e-06 prot_A0A0L8RE03 [cytoplasm] + 2.2237e-06 prot_A0A0L8RE67 [cytoplasm] => 2-hexaprenyl-6-methoxyphenol [mitochondrion] + CO2 [mitochondrion]
   Genes: PAD1 [A0A0L8RE67_SACEU] and FDC1 [A0A0L8RE03_SACEU]

1191. draw_prot_A0A0L8RE07
   50.9371 prot_pool => prot_A0A0L8RE07  (cytoplasm)
   Genes: HER2 [A0A0L8RE07_SACEU]

1192. draw_prot_A0A0L8RE24
   29.9498 prot_pool => prot_A0A0L8RE24  (cytoplasm)
   Genes: SDH2 [A0A0L8RE24_SACEU]

1193. draw_prot_A0A0L8RE67
   26.4117 prot_pool => prot_A0A0L8RE67  (cytoplasm)
   Genes: PAD1 [A0A0L8RE67_SACEU]

1194. draw_prot_A0A0L8REA8
   96.809 prot_pool => prot_A0A0L8REA8  (cytoplasm)
   Genes: MNL2 [A0A0L8REA8_SACEU]

1195. draw_prot_A0A0L8REF7
   44.7236 prot_pool => prot_A0A0L8REF7  (cytoplasm)
   Genes: SCS7 [A0A0L8REF7_SACEU]

1196. ceramide-1 hydroxylase (24C) (No1) (r_0260No1)
   ceramide-1 (C24) [endoplasmic reticulum] + H+ [endoplasmic reticulum] + NADPH [endoplasmic reticulum] + oxygen [endoplasmic reticulum] + 3.0864e-07 prot_A0A0L8REF7 [cytoplasm] => ceramide-2' (C24) [endoplasmic reticulum] + H2O [endoplasmic reticulum] + NADP(+) [endoplasmic reticulum]
   Genes: SCS7 [A0A0L8REF7_SACEU]

1197. ceramide-2' (sphinganine:n-C24:0OH) transport (r_1121)
   ceramide-2' (C24) [endoplasmic reticulum] => ceramide-2' (C24) [Golgi]

1198. IPC synthase (PI (1-16:0, 2-16:1) ceramide-2' (C24)) (r_3444), EC 2.-.-.-
   ceramide-2' (C24) [Golgi] + 1-phosphatidyl-1D-myo-inositol (1-16:0, 2-16:1) [Golgi membrane] => inositol-P-ceramide B' (C24) [Golgi] + diglyceride (1-16:0, 2-16:1) [Golgi membrane]
   Genes: KEI1 [A0A0L8RPH3_SACEU] and AUR1 [A0A0L8RFW3_SACEU]

1199. inositol-P-ceramide B' (C24) [Golgi] SLIME rxn (r_1449)
   inositol-P-ceramide B' (C24) [Golgi] => 0.910264 inositol-P-ceramide backbone [Golgi] + 0.284483 C18:0 chain [cytoplasm] + 0.368644 C24:0 chain [cytoplasm]

1200. inositol-P-ceramide transport (r_4053)
   inositol-P-ceramide backbone [Golgi] => inositol-P-ceramide backbone [cytoplasm]

1201. IPC transport (r_1853)
   inositol-P-ceramide B' (C24) [Golgi] => inositol-P-ceramide B' (C24) [endoplasmic reticulum]

1202. IPC transport (reversible) (r_1853_REV)
   inositol-P-ceramide B' (C24) [endoplasmic reticulum] => inositol-P-ceramide B' (C24) [Golgi]

1203. diglyceride (1-16:0, 2-16:1) transport, ER membrane-Golgi membrane (reversible) (r_3789_REV)
   diglyceride (1-16:0, 2-16:1) [Golgi membrane] => diglyceride (1-16:0, 2-16:1) [endoplasmic reticulum membrane]

1204. diglyceride (1-16:0, 2-16:1) transport, ER membrane-Golgi membrane (r_3789)
   diglyceride (1-16:0, 2-16:1) [endoplasmic reticulum membrane] => diglyceride (1-16:0, 2-16:1) [Golgi membrane]

1205. diglyceride (1-16:0, 2-16:1) [endoplasmic reticulum membrane] SLIME rxn (r_4088)
   diglyceride (1-16:0, 2-16:1) [endoplasmic reticulum membrane] => 0.568922 diglyceride backbone [endoplasmic reticulum membrane] + 0.256429 C16:0 chain [cytoplasm] + 0.254413 C16:1 chain [cytoplasm]

1206. diglyceride transport (r_4058)
   diglyceride backbone [endoplasmic reticulum membrane] => diglyceride backbone [cytoplasm]

1207. diglyceride (1-16:0, 2-16:1) transport, cytoplasm-ER membrane (reversible) (r_3554_REV)
   diglyceride (1-16:0, 2-16:1) [endoplasmic reticulum membrane] => diglyceride (1-16:0, 2-16:1) [cytoplasm]

1208. diglyceride (1-16:0, 2-16:1) transport, cytoplasm-ER membrane (r_3554)
   diglyceride (1-16:0, 2-16:1) [cytoplasm] => diglyceride (1-16:0, 2-16:1) [endoplasmic reticulum membrane]

1209. diglyceride (1-16:0, 2-16:1) transport, cytoplasm-lipid particle (r_3588)
   diglyceride (1-16:0, 2-16:1) [cytoplasm] => diglyceride (1-16:0, 2-16:1) [lipid particle]

1210. diglyceride (1-16:0, 2-16:1) transport, cytoplasm-lipid particle (reversible) (r_3588_REV)
   diglyceride (1-16:0, 2-16:1) [lipid particle] => diglyceride (1-16:0, 2-16:1) [cytoplasm]

1211. diglyceride (1-16:0, 2-16:1) transport, nucleus-cytoplasm (reversible) (r_3640_REV)
   diglyceride (1-16:0, 2-16:1) [cytoplasm] => diglyceride (1-16:0, 2-16:1) [nucleus]

1212. diglyceride (1-16:0, 2-16:1) transport, nucleus-cytoplasm (r_3640)
   diglyceride (1-16:0, 2-16:1) [nucleus] => diglyceride (1-16:0, 2-16:1) [cytoplasm]

1213. diglyceride (1-16:0, 2-16:1) transport, mitochondrial membrane-cytoplasm (reversible) (r_3672_REV)
   diglyceride (1-16:0, 2-16:1) [cytoplasm] => diglyceride (1-16:0, 2-16:1) [mitochondrial membrane]

1214. diglyceride (1-16:0, 2-16:1) transport, mitochondrial membrane-cytoplasm (r_3672)
   diglyceride (1-16:0, 2-16:1) [mitochondrial membrane] => diglyceride (1-16:0, 2-16:1) [cytoplasm]

1215. IPC synthase (PI (1-16:1, 2-16:1) ceramide-2' (C24)) (r_3445), EC 2.-.-.-
   ceramide-2' (C24) [Golgi] + 1-phosphatidyl-1D-myo-inositol (1-16:1, 2-16:1) [Golgi membrane] => inositol-P-ceramide B' (C24) [Golgi] + diglyceride (1-16:1, 2-16:1) [Golgi membrane]
   Genes: KEI1 [A0A0L8RPH3_SACEU] and AUR1 [A0A0L8RFW3_SACEU]

1216. diglyceride (1-16:1, 2-16:1) transport, ER membrane-Golgi membrane (reversible) (r_3790_REV)
   diglyceride (1-16:1, 2-16:1) [Golgi membrane] => diglyceride (1-16:1, 2-16:1) [endoplasmic reticulum membrane]

1217. diglyceride (1-16:1, 2-16:1) transport, ER membrane-Golgi membrane (r_3790)
   diglyceride (1-16:1, 2-16:1) [endoplasmic reticulum membrane] => diglyceride (1-16:1, 2-16:1) [Golgi membrane]

1218. diglyceride (1-16:1, 2-16:1) [endoplasmic reticulum membrane] SLIME rxn (r_4090)
   diglyceride (1-16:1, 2-16:1) [endoplasmic reticulum membrane] => 0.56489 diglyceride backbone [endoplasmic reticulum membrane] + 0.508826 C16:1 chain [cytoplasm]

1219. diglyceride (1-16:1, 2-16:1) transport, cytoplasm-ER membrane (reversible) (r_3555_REV)
   diglyceride (1-16:1, 2-16:1) [endoplasmic reticulum membrane] => diglyceride (1-16:1, 2-16:1) [cytoplasm]

1220. diglyceride (1-16:1, 2-16:1) transport, cytoplasm-ER membrane (r_3555)
   diglyceride (1-16:1, 2-16:1) [cytoplasm] => diglyceride (1-16:1, 2-16:1) [endoplasmic reticulum membrane]

1221. diglyceride (1-16:1, 2-16:1) transport, cytoplasm-lipid particle (r_3589)
   diglyceride (1-16:1, 2-16:1) [cytoplasm] => diglyceride (1-16:1, 2-16:1) [lipid particle]

1222. diglyceride (1-16:1, 2-16:1) transport, cytoplasm-lipid particle (reversible) (r_3589_REV)
   diglyceride (1-16:1, 2-16:1) [lipid particle] => diglyceride (1-16:1, 2-16:1) [cytoplasm]

1223. diglyceride (1-16:1, 2-16:1) transport, nucleus-cytoplasm (reversible) (r_3641_REV)
   diglyceride (1-16:1, 2-16:1) [cytoplasm] => diglyceride (1-16:1, 2-16:1) [nucleus]

1224. diglyceride (1-16:1, 2-16:1) transport, nucleus-cytoplasm (r_3641)
   diglyceride (1-16:1, 2-16:1) [nucleus] => diglyceride (1-16:1, 2-16:1) [cytoplasm]

1225. diglyceride (1-16:1, 2-16:1) transport, mitochondrial membrane-cytoplasm (reversible) (r_3673_REV)
   diglyceride (1-16:1, 2-16:1) [cytoplasm] => diglyceride (1-16:1, 2-16:1) [mitochondrial membrane]

1226. diglyceride (1-16:1, 2-16:1) transport, mitochondrial membrane-cytoplasm (r_3673)
   diglyceride (1-16:1, 2-16:1) [mitochondrial membrane] => diglyceride (1-16:1, 2-16:1) [cytoplasm]

1227. IPC synthase (PI (1-18:0, 2-16:1) ceramide-2' (C24)) (r_3446), EC 2.-.-.-
   ceramide-2' (C24) [Golgi] + 1-phosphatidyl-1D-myo-inositol (1-18:0, 2-16:1) [Golgi membrane] => inositol-P-ceramide B' (C24) [Golgi] + diglyceride (1-18:0, 2-16:1) [Golgi membrane]
   Genes: KEI1 [A0A0L8RPH3_SACEU] and AUR1 [A0A0L8RFW3_SACEU]

1228. diglyceride (1-18:0, 2-16:1) transport, ER membrane-Golgi membrane (reversible) (r_3791_REV)
   diglyceride (1-18:0, 2-16:1) [Golgi membrane] => diglyceride (1-18:0, 2-16:1) [endoplasmic reticulum membrane]

1229. diglyceride (1-18:0, 2-16:1) transport, ER membrane-Golgi membrane (r_3791)
   diglyceride (1-18:0, 2-16:1) [endoplasmic reticulum membrane] => diglyceride (1-18:0, 2-16:1) [Golgi membrane]

1230. diglyceride (1-18:0, 2-16:1) [endoplasmic reticulum membrane] SLIME rxn (r_4092)
   diglyceride (1-18:0, 2-16:1) [endoplasmic reticulum membrane] => 0.59496 diglyceride backbone [endoplasmic reticulum membrane] + 0.254413 C16:1 chain [cytoplasm] + 0.284483 C18:0 chain [cytoplasm]

1231. diglyceride (1-18:0, 2-16:1) transport, cytoplasm-ER membrane (reversible) (r_3556_REV)
   diglyceride (1-18:0, 2-16:1) [endoplasmic reticulum membrane] => diglyceride (1-18:0, 2-16:1) [cytoplasm]

1232. diglyceride (1-18:0, 2-16:1) transport, cytoplasm-ER membrane (r_3556)
   diglyceride (1-18:0, 2-16:1) [cytoplasm] => diglyceride (1-18:0, 2-16:1) [endoplasmic reticulum membrane]

1233. diglyceride (1-18:0, 2-16:1) transport, cytoplasm-lipid particle (r_3590)
   diglyceride (1-18:0, 2-16:1) [cytoplasm] => diglyceride (1-18:0, 2-16:1) [lipid particle]

1234. diglyceride (1-18:0, 2-16:1) transport, cytoplasm-lipid particle (reversible) (r_3590_REV)
   diglyceride (1-18:0, 2-16:1) [lipid particle] => diglyceride (1-18:0, 2-16:1) [cytoplasm]

1235. diglyceride (1-18:0, 2-16:1) transport, nucleus-cytoplasm (reversible) (r_3642_REV)
   diglyceride (1-18:0, 2-16:1) [cytoplasm] => diglyceride (1-18:0, 2-16:1) [nucleus]

1236. diglyceride (1-18:0, 2-16:1) transport, nucleus-cytoplasm (r_3642)
   diglyceride (1-18:0, 2-16:1) [nucleus] => diglyceride (1-18:0, 2-16:1) [cytoplasm]

1237. diglyceride (1-18:0, 2-16:1) transport, mitochondrial membrane-cytoplasm (reversible) (r_3674_REV)
   diglyceride (1-18:0, 2-16:1) [cytoplasm] => diglyceride (1-18:0, 2-16:1) [mitochondrial membrane]

1238. diglyceride (1-18:0, 2-16:1) transport, mitochondrial membrane-cytoplasm (r_3674)
   diglyceride (1-18:0, 2-16:1) [mitochondrial membrane] => diglyceride (1-18:0, 2-16:1) [cytoplasm]

1239. IPC synthase (PI (1-18:1, 2-16:1) ceramide-2' (C24)) (r_3447), EC 2.-.-.-
   ceramide-2' (C24) [Golgi] + 1-phosphatidyl-1D-myo-inositol (1-18:1, 2-16:1) [Golgi membrane] => inositol-P-ceramide B' (C24) [Golgi] + diglyceride (1-18:1, 2-16:1) [Golgi membrane]
   Genes: KEI1 [A0A0L8RPH3_SACEU] and AUR1 [A0A0L8RFW3_SACEU]

1240. diglyceride (1-18:1, 2-16:1) transport, ER membrane-Golgi membrane (reversible) (r_3792_REV)
   diglyceride (1-18:1, 2-16:1) [Golgi membrane] => diglyceride (1-18:1, 2-16:1) [endoplasmic reticulum membrane]

1241. diglyceride (1-18:1, 2-16:1) transport, ER membrane-Golgi membrane (r_3792)
   diglyceride (1-18:1, 2-16:1) [endoplasmic reticulum membrane] => diglyceride (1-18:1, 2-16:1) [Golgi membrane]

1242. diglyceride (1-18:1, 2-16:1) [endoplasmic reticulum membrane] SLIME rxn (r_4094)
   diglyceride (1-18:1, 2-16:1) [endoplasmic reticulum membrane] => 0.592944 diglyceride backbone [endoplasmic reticulum membrane] + 0.254413 C16:1 chain [cytoplasm] + 0.282467 C18:1 chain [cytoplasm]

1243. diglyceride (1-18:1, 2-16:1) transport, cytoplasm-ER membrane (reversible) (r_3557_REV)
   diglyceride (1-18:1, 2-16:1) [endoplasmic reticulum membrane] => diglyceride (1-18:1, 2-16:1) [cytoplasm]

1244. diglyceride (1-18:1, 2-16:1) transport, cytoplasm-ER membrane (r_3557)
   diglyceride (1-18:1, 2-16:1) [cytoplasm] => diglyceride (1-18:1, 2-16:1) [endoplasmic reticulum membrane]

1245. diglyceride (1-18:1, 2-16:1) transport, cytoplasm-lipid particle (r_3591)
   diglyceride (1-18:1, 2-16:1) [cytoplasm] => diglyceride (1-18:1, 2-16:1) [lipid particle]

1246. diglyceride (1-18:1, 2-16:1) transport, cytoplasm-lipid particle (reversible) (r_3591_REV)
   diglyceride (1-18:1, 2-16:1) [lipid particle] => diglyceride (1-18:1, 2-16:1) [cytoplasm]

1247. diglyceride (1-18:1, 2-16:1) transport, nucleus-cytoplasm (reversible) (r_3643_REV)
   diglyceride (1-18:1, 2-16:1) [cytoplasm] => diglyceride (1-18:1, 2-16:1) [nucleus]

1248. diglyceride (1-18:1, 2-16:1) transport, nucleus-cytoplasm (r_3643)
   diglyceride (1-18:1, 2-16:1) [nucleus] => diglyceride (1-18:1, 2-16:1) [cytoplasm]

1249. diglyceride (1-18:1, 2-16:1) transport, mitochondrial membrane-cytoplasm (reversible) (r_3675_REV)
   diglyceride (1-18:1, 2-16:1) [cytoplasm] => diglyceride (1-18:1, 2-16:1) [mitochondrial membrane]

1250. diglyceride (1-18:1, 2-16:1) transport, mitochondrial membrane-cytoplasm (r_3675)
   diglyceride (1-18:1, 2-16:1) [mitochondrial membrane] => diglyceride (1-18:1, 2-16:1) [cytoplasm]

1251. IPC synthase (PI (1-16:0, 2-18:1) ceramide-2' (C24)) (r_3448), EC 2.-.-.-
   ceramide-2' (C24) [Golgi] + 1-phosphatidyl-1D-myo-inositol (1-16:0, 2-18:1) [Golgi membrane] => inositol-P-ceramide B' (C24) [Golgi] + diglyceride (1-16:0, 2-18:1) [Golgi membrane]
   Genes: KEI1 [A0A0L8RPH3_SACEU] and AUR1 [A0A0L8RFW3_SACEU]

1252. diglyceride (1-16:0, 2-18:1) transport, ER membrane-Golgi membrane (reversible) (r_3793_REV)
   diglyceride (1-16:0, 2-18:1) [Golgi membrane] => diglyceride (1-16:0, 2-18:1) [endoplasmic reticulum membrane]

1253. diglyceride (1-16:0, 2-18:1) transport, ER membrane-Golgi membrane (r_3793)
   diglyceride (1-16:0, 2-18:1) [endoplasmic reticulum membrane] => diglyceride (1-16:0, 2-18:1) [Golgi membrane]

1254. diglyceride (1-16:0, 2-18:1) [endoplasmic reticulum membrane] SLIME rxn (r_4089)
   diglyceride (1-16:0, 2-18:1) [endoplasmic reticulum membrane] => 0.59496 diglyceride backbone [endoplasmic reticulum membrane] + 0.256429 C16:0 chain [cytoplasm] + 0.282467 C18:1 chain [cytoplasm]

1255. diglyceride (1-16:0, 2-18:1) transport, cytoplasm-ER membrane (reversible) (r_3558_REV)
   diglyceride (1-16:0, 2-18:1) [endoplasmic reticulum membrane] => diglyceride (1-16:0, 2-18:1) [cytoplasm]

1256. diglyceride (1-16:0, 2-18:1) transport, cytoplasm-ER membrane (r_3558)
   diglyceride (1-16:0, 2-18:1) [cytoplasm] => diglyceride (1-16:0, 2-18:1) [endoplasmic reticulum membrane]

1257. diglyceride (1-16:0, 2-18:1) transport, cytoplasm-lipid particle (r_3592)
   diglyceride (1-16:0, 2-18:1) [cytoplasm] => diglyceride (1-16:0, 2-18:1) [lipid particle]

1258. diglyceride (1-16:0, 2-18:1) transport, cytoplasm-lipid particle (reversible) (r_3592_REV)
   diglyceride (1-16:0, 2-18:1) [lipid particle] => diglyceride (1-16:0, 2-18:1) [cytoplasm]

1259. diglyceride (1-16:0, 2-18:1) transport, nucleus-cytoplasm (reversible) (r_3644_REV)
   diglyceride (1-16:0, 2-18:1) [cytoplasm] => diglyceride (1-16:0, 2-18:1) [nucleus]

1260. diglyceride (1-16:0, 2-18:1) transport, nucleus-cytoplasm (r_3644)
   diglyceride (1-16:0, 2-18:1) [nucleus] => diglyceride (1-16:0, 2-18:1) [cytoplasm]

1261. diglyceride (1-16:0, 2-18:1) transport, mitochondrial membrane-cytoplasm (reversible) (r_3676_REV)
   diglyceride (1-16:0, 2-18:1) [cytoplasm] => diglyceride (1-16:0, 2-18:1) [mitochondrial membrane]

1262. diglyceride (1-16:0, 2-18:1) transport, mitochondrial membrane-cytoplasm (r_3676)
   diglyceride (1-16:0, 2-18:1) [mitochondrial membrane] => diglyceride (1-16:0, 2-18:1) [cytoplasm]

1263. IPC synthase (PI (1-16:1, 2-18:1) ceramide-2' (C24)) (r_3449), EC 2.-.-.-
   ceramide-2' (C24) [Golgi] + 1-phosphatidyl-1D-myo-inositol (1-16:1, 2-18:1) [Golgi membrane] => inositol-P-ceramide B' (C24) [Golgi] + diglyceride (1-16:1, 2-18:1) [Golgi membrane]
   Genes: KEI1 [A0A0L8RPH3_SACEU] and AUR1 [A0A0L8RFW3_SACEU]

1264. diglyceride (1-16:1, 2-18:1) transport, ER membrane-Golgi membrane (reversible) (r_3794_REV)
   diglyceride (1-16:1, 2-18:1) [Golgi membrane] => diglyceride (1-16:1, 2-18:1) [endoplasmic reticulum membrane]

1265. diglyceride (1-16:1, 2-18:1) transport, ER membrane-Golgi membrane (r_3794)
   diglyceride (1-16:1, 2-18:1) [endoplasmic reticulum membrane] => diglyceride (1-16:1, 2-18:1) [Golgi membrane]

1266. diglyceride (1-16:1, 2-18:1) [endoplasmic reticulum membrane] SLIME rxn (r_4091)
   diglyceride (1-16:1, 2-18:1) [endoplasmic reticulum membrane] => 0.592944 diglyceride backbone [endoplasmic reticulum membrane] + 0.254413 C16:1 chain [cytoplasm] + 0.282467 C18:1 chain [cytoplasm]

1267. diglyceride (1-16:1, 2-18:1) transport, cytoplasm-ER membrane (reversible) (r_3559_REV)
   diglyceride (1-16:1, 2-18:1) [endoplasmic reticulum membrane] => diglyceride (1-16:1, 2-18:1) [cytoplasm]

1268. diglyceride (1-16:1, 2-18:1) transport, cytoplasm-ER membrane (r_3559)
   diglyceride (1-16:1, 2-18:1) [cytoplasm] => diglyceride (1-16:1, 2-18:1) [endoplasmic reticulum membrane]

1269. diglyceride (1-16:1, 2-18:1) transport, cytoplasm-lipid particle (r_3593)
   diglyceride (1-16:1, 2-18:1) [cytoplasm] => diglyceride (1-16:1, 2-18:1) [lipid particle]

1270. diglyceride (1-16:1, 2-18:1) transport, cytoplasm-lipid particle (reversible) (r_3593_REV)
   diglyceride (1-16:1, 2-18:1) [lipid particle] => diglyceride (1-16:1, 2-18:1) [cytoplasm]

1271. diglyceride (1-16:1, 2-18:1) transport, nucleus-cytoplasm (reversible) (r_3645_REV)
   diglyceride (1-16:1, 2-18:1) [cytoplasm] => diglyceride (1-16:1, 2-18:1) [nucleus]

1272. diglyceride (1-16:1, 2-18:1) transport, nucleus-cytoplasm (r_3645)
   diglyceride (1-16:1, 2-18:1) [nucleus] => diglyceride (1-16:1, 2-18:1) [cytoplasm]

1273. diglyceride (1-16:1, 2-18:1) transport, mitochondrial membrane-cytoplasm (reversible) (r_3677_REV)
   diglyceride (1-16:1, 2-18:1) [cytoplasm] => diglyceride (1-16:1, 2-18:1) [mitochondrial membrane]

1274. diglyceride (1-16:1, 2-18:1) transport, mitochondrial membrane-cytoplasm (r_3677)
   diglyceride (1-16:1, 2-18:1) [mitochondrial membrane] => diglyceride (1-16:1, 2-18:1) [cytoplasm]

1275. IPC synthase (PI (1-18:0, 2-18:1) ceramide-2' (C24)) (r_3450), EC 2.-.-.-
   ceramide-2' (C24) [Golgi] + 1-phosphatidyl-1D-myo-inositol (1-18:0, 2-18:1) [Golgi membrane] => inositol-P-ceramide B' (C24) [Golgi] + diglyceride (1-18:0, 2-18:1) [Golgi membrane]
   Genes: KEI1 [A0A0L8RPH3_SACEU] and AUR1 [A0A0L8RFW3_SACEU]

1276. diglyceride (1-18:0, 2-18:1) transport, ER membrane-Golgi membrane (reversible) (r_3795_REV)
   diglyceride (1-18:0, 2-18:1) [Golgi membrane] => diglyceride (1-18:0, 2-18:1) [endoplasmic reticulum membrane]

1277. diglyceride (1-18:0, 2-18:1) transport, ER membrane-Golgi membrane (r_3795)
   diglyceride (1-18:0, 2-18:1) [endoplasmic reticulum membrane] => diglyceride (1-18:0, 2-18:1) [Golgi membrane]

1278. diglyceride (1-18:0, 2-18:1) [endoplasmic reticulum membrane] SLIME rxn (r_4093)
   diglyceride (1-18:0, 2-18:1) [endoplasmic reticulum membrane] => 0.623014 diglyceride backbone [endoplasmic reticulum membrane] + 0.284483 C18:0 chain [cytoplasm] + 0.282467 C18:1 chain [cytoplasm]

1279. diglyceride (1-18:0, 2-18:1) transport, cytoplasm-ER membrane (reversible) (r_3560_REV)
   diglyceride (1-18:0, 2-18:1) [endoplasmic reticulum membrane] => diglyceride (1-18:0, 2-18:1) [cytoplasm]

1280. diglyceride (1-18:0, 2-18:1) transport, cytoplasm-ER membrane (r_3560)
   diglyceride (1-18:0, 2-18:1) [cytoplasm] => diglyceride (1-18:0, 2-18:1) [endoplasmic reticulum membrane]

1281. diglyceride (1-18:0, 2-18:1) transport, cytoplasm-lipid particle (r_3594)
   diglyceride (1-18:0, 2-18:1) [cytoplasm] => diglyceride (1-18:0, 2-18:1) [lipid particle]

1282. diglyceride (1-18:0, 2-18:1) transport, cytoplasm-lipid particle (reversible) (r_3594_REV)
   diglyceride (1-18:0, 2-18:1) [lipid particle] => diglyceride (1-18:0, 2-18:1) [cytoplasm]

1283. diglyceride (1-18:0, 2-18:1) transport, nucleus-cytoplasm (reversible) (r_3646_REV)
   diglyceride (1-18:0, 2-18:1) [cytoplasm] => diglyceride (1-18:0, 2-18:1) [nucleus]

1284. diglyceride (1-18:0, 2-18:1) transport, nucleus-cytoplasm (r_3646)
   diglyceride (1-18:0, 2-18:1) [nucleus] => diglyceride (1-18:0, 2-18:1) [cytoplasm]

1285. IPC synthase (PI (1-18:1, 2-18:1) ceramide-2' (C24)) (r_3451), EC 2.-.-.-
   ceramide-2' (C24) [Golgi] + 1-phosphatidyl-1D-myo-inositol (1-18:1, 2-18:1) [Golgi membrane] => inositol-P-ceramide B' (C24) [Golgi] + diglyceride (1-18:1, 2-18:1) [Golgi membrane]
   Genes: KEI1 [A0A0L8RPH3_SACEU] and AUR1 [A0A0L8RFW3_SACEU]

1286. diglyceride (1-18:1, 2-18:1) transport, ER membrane-Golgi membrane (reversible) (r_3796_REV)
   diglyceride (1-18:1, 2-18:1) [Golgi membrane] => diglyceride (1-18:1, 2-18:1) [endoplasmic reticulum membrane]

1287. diglyceride (1-18:1, 2-18:1) transport, ER membrane-Golgi membrane (r_3796)
   diglyceride (1-18:1, 2-18:1) [endoplasmic reticulum membrane] => diglyceride (1-18:1, 2-18:1) [Golgi membrane]

1288. diglyceride (1-18:1, 2-18:1) [endoplasmic reticulum membrane] SLIME rxn (r_4095)
   diglyceride (1-18:1, 2-18:1) [endoplasmic reticulum membrane] => 0.620998 diglyceride backbone [endoplasmic reticulum membrane] + 0.564934 C18:1 chain [cytoplasm]

1289. diglyceride (1-18:1, 2-18:1) transport, cytoplasm-ER membrane (reversible) (r_3561_REV)
   diglyceride (1-18:1, 2-18:1) [endoplasmic reticulum membrane] => diglyceride (1-18:1, 2-18:1) [cytoplasm]

1290. diglyceride (1-18:1, 2-18:1) transport, cytoplasm-ER membrane (r_3561)
   diglyceride (1-18:1, 2-18:1) [cytoplasm] => diglyceride (1-18:1, 2-18:1) [endoplasmic reticulum membrane]

1291. diglyceride (1-18:1, 2-18:1) transport, cytoplasm-lipid particle (r_3595)
   diglyceride (1-18:1, 2-18:1) [cytoplasm] => diglyceride (1-18:1, 2-18:1) [lipid particle]

1292. diglyceride (1-18:1, 2-18:1) transport, cytoplasm-lipid particle (reversible) (r_3595_REV)
   diglyceride (1-18:1, 2-18:1) [lipid particle] => diglyceride (1-18:1, 2-18:1) [cytoplasm]

1293. diglyceride (1-18:1, 2-18:1) transport, nucleus-cytoplasm (reversible) (r_3647_REV)
   diglyceride (1-18:1, 2-18:1) [cytoplasm] => diglyceride (1-18:1, 2-18:1) [nucleus]

1294. diglyceride (1-18:1, 2-18:1) transport, nucleus-cytoplasm (r_3647)
   diglyceride (1-18:1, 2-18:1) [nucleus] => diglyceride (1-18:1, 2-18:1) [cytoplasm]

1295. ceramide-2' (C24) [Golgi] SLIME rxn (r_4070)
   ceramide-2' (C24) [Golgi] => 0.668141 ceramide backbone [Golgi] + 0.284483 C18:0 chain [cytoplasm] + 0.368644 C24:0 chain [cytoplasm]

1296. ceramide transport (r_4051)
   ceramide backbone [Golgi] => ceramide backbone [cytoplasm]

1297. ceramide-2' (sphinganine:n-C24:0OH) transport (reversible) (r_1121_REV)
   ceramide-2' (C24) [Golgi] => ceramide-2' (C24) [endoplasmic reticulum]

1298. ceramide-1 hydroxylase (26C) (No1) (r_0262No1)
   ceramide-1 (C26) [endoplasmic reticulum] + H+ [endoplasmic reticulum] + NADPH [endoplasmic reticulum] + oxygen [endoplasmic reticulum] + 3.0864e-07 prot_A0A0L8REF7 [cytoplasm] => ceramide-2' (C26) [endoplasmic reticulum] + H2O [endoplasmic reticulum] + NADP(+) [endoplasmic reticulum]
   Genes: SCS7 [A0A0L8REF7_SACEU]

1299. ceramide-2' (sphinganine:n-C26:0OH) transport (r_1122)
   ceramide-2' (C26) [endoplasmic reticulum] => ceramide-2' (C26) [Golgi]

1300. IPC synthase (PI (1-16:0, 2-16:1) ceramide-2' (C26)) (r_3452), EC 2.-.-.-
   ceramide-2' (C26) [Golgi] + 1-phosphatidyl-1D-myo-inositol (1-16:0, 2-16:1) [Golgi membrane] => inositol-P-ceramide B' (C26) [Golgi] + diglyceride (1-16:0, 2-16:1) [Golgi membrane]
   Genes: KEI1 [A0A0L8RPH3_SACEU] and AUR1 [A0A0L8RFW3_SACEU]

1301. inositol-P-ceramide B' (C26) [Golgi] SLIME rxn (r_1450)
   inositol-P-ceramide B' (C26) [Golgi] => 0.938317 inositol-P-ceramide backbone [Golgi] + 0.284483 C18:0 chain [cytoplasm] + 0.396698 C26:0 chain [cytoplasm]

1302. IPC transport (r_1858)
   inositol-P-ceramide B' (C26) [Golgi] => inositol-P-ceramide B' (C26) [endoplasmic reticulum]

1303. IPC transport (reversible) (r_1858_REV)
   inositol-P-ceramide B' (C26) [endoplasmic reticulum] => inositol-P-ceramide B' (C26) [Golgi]

1304. IPC synthase (PI (1-16:1, 2-16:1) ceramide-2' (C26)) (r_3453), EC 2.-.-.-
   ceramide-2' (C26) [Golgi] + 1-phosphatidyl-1D-myo-inositol (1-16:1, 2-16:1) [Golgi membrane] => inositol-P-ceramide B' (C26) [Golgi] + diglyceride (1-16:1, 2-16:1) [Golgi membrane]
   Genes: KEI1 [A0A0L8RPH3_SACEU] and AUR1 [A0A0L8RFW3_SACEU]

1305. IPC synthase (PI (1-18:0, 2-16:1) ceramide-2' (C26)) (r_3454), EC 2.-.-.-
   ceramide-2' (C26) [Golgi] + 1-phosphatidyl-1D-myo-inositol (1-18:0, 2-16:1) [Golgi membrane] => inositol-P-ceramide B' (C26) [Golgi] + diglyceride (1-18:0, 2-16:1) [Golgi membrane]
   Genes: KEI1 [A0A0L8RPH3_SACEU] and AUR1 [A0A0L8RFW3_SACEU]

1306. IPC synthase (PI (1-18:1, 2-16:1) ceramide-2' (C26)) (r_3455), EC 2.-.-.-
   ceramide-2' (C26) [Golgi] + 1-phosphatidyl-1D-myo-inositol (1-18:1, 2-16:1) [Golgi membrane] => inositol-P-ceramide B' (C26) [Golgi] + diglyceride (1-18:1, 2-16:1) [Golgi membrane]
   Genes: KEI1 [A0A0L8RPH3_SACEU] and AUR1 [A0A0L8RFW3_SACEU]

1307. IPC synthase (PI (1-16:0, 2-18:1) ceramide-2' (C26)) (r_3456), EC 2.-.-.-
   ceramide-2' (C26) [Golgi] + 1-phosphatidyl-1D-myo-inositol (1-16:0, 2-18:1) [Golgi membrane] => inositol-P-ceramide B' (C26) [Golgi] + diglyceride (1-16:0, 2-18:1) [Golgi membrane]
   Genes: KEI1 [A0A0L8RPH3_SACEU] and AUR1 [A0A0L8RFW3_SACEU]

1308. IPC synthase (PI (1-16:1, 2-18:1) ceramide-2' (C26)) (r_3457), EC 2.-.-.-
   ceramide-2' (C26) [Golgi] + 1-phosphatidyl-1D-myo-inositol (1-16:1, 2-18:1) [Golgi membrane] => inositol-P-ceramide B' (C26) [Golgi] + diglyceride (1-16:1, 2-18:1) [Golgi membrane]
   Genes: KEI1 [A0A0L8RPH3_SACEU] and AUR1 [A0A0L8RFW3_SACEU]

1309. IPC synthase (PI (1-18:0, 2-18:1) ceramide-2' (C26)) (r_3458), EC 2.-.-.-
   ceramide-2' (C26) [Golgi] + 1-phosphatidyl-1D-myo-inositol (1-18:0, 2-18:1) [Golgi membrane] => inositol-P-ceramide B' (C26) [Golgi] + diglyceride (1-18:0, 2-18:1) [Golgi membrane]
   Genes: KEI1 [A0A0L8RPH3_SACEU] and AUR1 [A0A0L8RFW3_SACEU]

1310. IPC synthase (PI (1-18:1, 2-18:1) ceramide-2' (C26)) (r_3459), EC 2.-.-.-
   ceramide-2' (C26) [Golgi] + 1-phosphatidyl-1D-myo-inositol (1-18:1, 2-18:1) [Golgi membrane] => inositol-P-ceramide B' (C26) [Golgi] + diglyceride (1-18:1, 2-18:1) [Golgi membrane]
   Genes: KEI1 [A0A0L8RPH3_SACEU] and AUR1 [A0A0L8RFW3_SACEU]

1311. ceramide-2' (C26) [Golgi] SLIME rxn (r_4071)
   ceramide-2' (C26) [Golgi] => 0.696195 ceramide backbone [Golgi] + 0.284483 C18:0 chain [cytoplasm] + 0.396698 C26:0 chain [cytoplasm]

1312. ceramide-2' (sphinganine:n-C26:0OH) transport (reversible) (r_1122_REV)
   ceramide-2' (C26) [Golgi] => ceramide-2' (C26) [endoplasmic reticulum]

1313. ceramide-3 synthase (24C) (No1) (r_0267No1)
   ceramide-2 (C24) [endoplasmic reticulum] + H+ [endoplasmic reticulum] + NADPH [endoplasmic reticulum] + oxygen [endoplasmic reticulum] + 3.0864e-07 prot_A0A0L8REF7 [cytoplasm] => ceramide-3 (C24) [endoplasmic reticulum] + H2O [endoplasmic reticulum] + NADP(+) [endoplasmic reticulum]
   Genes: SCS7 [A0A0L8REF7_SACEU]

1314. ceramide-3 (Phytosphingosine:n-C24:0OH) transport (r_1123)
   ceramide-3 (C24) [endoplasmic reticulum] => ceramide-3 (C24) [Golgi]

1315. IPC synthase (PI (1-16:0, 2-16:1) ceramide-3 (C24)) (r_3476), EC 2.-.-.-
   ceramide-3 (C24) [Golgi] + 1-phosphatidyl-1D-myo-inositol (1-16:0, 2-16:1) [Golgi membrane] => inositol-P-ceramide C (C24) [Golgi] + diglyceride (1-16:0, 2-16:1) [Golgi membrane]
   Genes: KEI1 [A0A0L8RPH3_SACEU] and AUR1 [A0A0L8RFW3_SACEU]

1316. inositol-P-ceramide C (C24) [Golgi] SLIME rxn (r_1451)
   inositol-P-ceramide C (C24) [Golgi] => 0.926263 inositol-P-ceramide backbone [Golgi] + 0.284483 C18:0 chain [cytoplasm] + 0.368644 C24:0 chain [cytoplasm]

1317. IPC transport (r_1854)
   inositol-P-ceramide C (C24) [Golgi] => inositol-P-ceramide C (C24) [endoplasmic reticulum]

1318. IPC transport (reversible) (r_1854_REV)
   inositol-P-ceramide C (C24) [endoplasmic reticulum] => inositol-P-ceramide C (C24) [Golgi]

1319. IPC synthase (PI (1-16:1, 2-16:1) ceramide-3 (C24)) (r_3477), EC 2.-.-.-
   ceramide-3 (C24) [Golgi] + 1-phosphatidyl-1D-myo-inositol (1-16:1, 2-16:1) [Golgi membrane] => inositol-P-ceramide C (C24) [Golgi] + diglyceride (1-16:1, 2-16:1) [Golgi membrane]
   Genes: KEI1 [A0A0L8RPH3_SACEU] and AUR1 [A0A0L8RFW3_SACEU]

1320. IPC synthase (PI (1-18:0, 2-16:1) ceramide-3 (C24)) (r_3478), EC 2.-.-.-
   ceramide-3 (C24) [Golgi] + 1-phosphatidyl-1D-myo-inositol (1-18:0, 2-16:1) [Golgi membrane] => inositol-P-ceramide C (C24) [Golgi] + diglyceride (1-18:0, 2-16:1) [Golgi membrane]
   Genes: KEI1 [A0A0L8RPH3_SACEU] and AUR1 [A0A0L8RFW3_SACEU]

1321. IPC synthase (PI (1-18:1, 2-16:1) ceramide-3 (C24)) (r_3479), EC 2.-.-.-
   ceramide-3 (C24) [Golgi] + 1-phosphatidyl-1D-myo-inositol (1-18:1, 2-16:1) [Golgi membrane] => inositol-P-ceramide C (C24) [Golgi] + diglyceride (1-18:1, 2-16:1) [Golgi membrane]
   Genes: KEI1 [A0A0L8RPH3_SACEU] and AUR1 [A0A0L8RFW3_SACEU]

1322. IPC synthase (PI (1-16:0, 2-18:1) ceramide-3 (C24)) (r_3480), EC 2.-.-.-
   ceramide-3 (C24) [Golgi] + 1-phosphatidyl-1D-myo-inositol (1-16:0, 2-18:1) [Golgi membrane] => inositol-P-ceramide C (C24) [Golgi] + diglyceride (1-16:0, 2-18:1) [Golgi membrane]
   Genes: KEI1 [A0A0L8RPH3_SACEU] and AUR1 [A0A0L8RFW3_SACEU]

1323. IPC synthase (PI (1-16:1, 2-18:1) ceramide-3 (C24)) (r_3481), EC 2.-.-.-
   ceramide-3 (C24) [Golgi] + 1-phosphatidyl-1D-myo-inositol (1-16:1, 2-18:1) [Golgi membrane] => inositol-P-ceramide C (C24) [Golgi] + diglyceride (1-16:1, 2-18:1) [Golgi membrane]
   Genes: KEI1 [A0A0L8RPH3_SACEU] and AUR1 [A0A0L8RFW3_SACEU]

1324. IPC synthase (PI (1-18:0, 2-18:1) ceramide-3 (C24)) (r_3482), EC 2.-.-.-
   ceramide-3 (C24) [Golgi] + 1-phosphatidyl-1D-myo-inositol (1-18:0, 2-18:1) [Golgi membrane] => inositol-P-ceramide C (C24) [Golgi] + diglyceride (1-18:0, 2-18:1) [Golgi membrane]
   Genes: KEI1 [A0A0L8RPH3_SACEU] and AUR1 [A0A0L8RFW3_SACEU]

1325. IPC synthase (PI (1-18:1, 2-18:1) ceramide-3 (C24)) (r_3483), EC 2.-.-.-
   ceramide-3 (C24) [Golgi] + 1-phosphatidyl-1D-myo-inositol (1-18:1, 2-18:1) [Golgi membrane] => inositol-P-ceramide C (C24) [Golgi] + diglyceride (1-18:1, 2-18:1) [Golgi membrane]
   Genes: KEI1 [A0A0L8RPH3_SACEU] and AUR1 [A0A0L8RFW3_SACEU]

1326. ceramide-3 (C24) [Golgi] SLIME rxn (r_4072)
   ceramide-3 (C24) [Golgi] => 0.684141 ceramide backbone [Golgi] + 0.284483 C18:0 chain [cytoplasm] + 0.368644 C24:0 chain [cytoplasm]

1327. ceramide-3 (Phytosphingosine:n-C24:0OH) transport (reversible) (r_1123_REV)
   ceramide-3 (C24) [Golgi] => ceramide-3 (C24) [endoplasmic reticulum]

1328. ceramide-4 synthase (24C) (No1) (r_0269No1)
   ceramide-3 (C24) [endoplasmic reticulum] + H+ [endoplasmic reticulum] + NADPH [endoplasmic reticulum] + oxygen [endoplasmic reticulum] + 3.0864e-07 prot_A0A0L8REF7 [cytoplasm] => ceramide-4 (C24) [endoplasmic reticulum] + H2O [endoplasmic reticulum] + NADP(+) [endoplasmic reticulum]
   Genes: SCS7 [A0A0L8REF7_SACEU]

1329. ceramide transport (reversible) (r_1678_REV)
   ceramide-4 (C24) [endoplasmic reticulum] => ceramide-4 (C24) [Golgi]

1330. IPC synthase (PI (1-16:0, 2-16:1) ceramide-4 (C24)) (r_3492), EC 2.-.-.-
   ceramide-4 (C24) [Golgi] + 1-phosphatidyl-1D-myo-inositol (1-16:0, 2-16:1) [Golgi membrane] => inositol-P-ceramide D (C24) [Golgi] + diglyceride (1-16:0, 2-16:1) [Golgi membrane]
   Genes: KEI1 [A0A0L8RPH3_SACEU] and AUR1 [A0A0L8RFW3_SACEU]

1331. inositol-P-ceramide D (C24) [Golgi] SLIME rxn (r_1457)
   inositol-P-ceramide D (C24) [Golgi] => 0.942262 inositol-P-ceramide backbone [Golgi] + 0.284483 C18:0 chain [cytoplasm] + 0.368644 C24:0 chain [cytoplasm]

1332. IPC transport (r_1855)
   inositol-P-ceramide D (C24) [Golgi] => inositol-P-ceramide D (C24) [endoplasmic reticulum]

1333. IPC transport (reversible) (r_1855_REV)
   inositol-P-ceramide D (C24) [endoplasmic reticulum] => inositol-P-ceramide D (C24) [Golgi]

1334. IPC synthase (PI (1-16:1, 2-16:1) ceramide-4 (C24)) (r_3493), EC 2.-.-.-
   ceramide-4 (C24) [Golgi] + 1-phosphatidyl-1D-myo-inositol (1-16:1, 2-16:1) [Golgi membrane] => inositol-P-ceramide D (C24) [Golgi] + diglyceride (1-16:1, 2-16:1) [Golgi membrane]
   Genes: KEI1 [A0A0L8RPH3_SACEU] and AUR1 [A0A0L8RFW3_SACEU]

1335. IPC synthase (PI (1-18:0, 2-16:1) ceramide-4 (C24)) (r_3494), EC 2.-.-.-
   ceramide-4 (C24) [Golgi] + 1-phosphatidyl-1D-myo-inositol (1-18:0, 2-16:1) [Golgi membrane] => inositol-P-ceramide D (C24) [Golgi] + diglyceride (1-18:0, 2-16:1) [Golgi membrane]
   Genes: KEI1 [A0A0L8RPH3_SACEU] and AUR1 [A0A0L8RFW3_SACEU]

1336. IPC synthase (PI (1-18:1, 2-16:1) ceramide-4 (C24)) (r_3495), EC 2.-.-.-
   ceramide-4 (C24) [Golgi] + 1-phosphatidyl-1D-myo-inositol (1-18:1, 2-16:1) [Golgi membrane] => inositol-P-ceramide D (C24) [Golgi] + diglyceride (1-18:1, 2-16:1) [Golgi membrane]
   Genes: KEI1 [A0A0L8RPH3_SACEU] and AUR1 [A0A0L8RFW3_SACEU]

1337. IPC synthase (PI (1-16:0, 2-18:1) ceramide-4 (C24)) (r_3496), EC 2.-.-.-
   ceramide-4 (C24) [Golgi] + 1-phosphatidyl-1D-myo-inositol (1-16:0, 2-18:1) [Golgi membrane] => inositol-P-ceramide D (C24) [Golgi] + diglyceride (1-16:0, 2-18:1) [Golgi membrane]
   Genes: KEI1 [A0A0L8RPH3_SACEU] and AUR1 [A0A0L8RFW3_SACEU]

1338. IPC synthase (PI (1-16:1, 2-18:1) ceramide-4 (C24)) (r_3497), EC 2.-.-.-
   ceramide-4 (C24) [Golgi] + 1-phosphatidyl-1D-myo-inositol (1-16:1, 2-18:1) [Golgi membrane] => inositol-P-ceramide D (C24) [Golgi] + diglyceride (1-16:1, 2-18:1) [Golgi membrane]
   Genes: KEI1 [A0A0L8RPH3_SACEU] and AUR1 [A0A0L8RFW3_SACEU]

1339. IPC synthase (PI (1-18:0, 2-18:1) ceramide-4 (C24)) (r_3498), EC 2.-.-.-
   ceramide-4 (C24) [Golgi] + 1-phosphatidyl-1D-myo-inositol (1-18:0, 2-18:1) [Golgi membrane] => inositol-P-ceramide D (C24) [Golgi] + diglyceride (1-18:0, 2-18:1) [Golgi membrane]
   Genes: KEI1 [A0A0L8RPH3_SACEU] and AUR1 [A0A0L8RFW3_SACEU]

1340. IPC synthase (PI (1-18:1, 2-18:1) ceramide-4 (C24)) (r_3499), EC 2.-.-.-
   ceramide-4 (C24) [Golgi] + 1-phosphatidyl-1D-myo-inositol (1-18:1, 2-18:1) [Golgi membrane] => inositol-P-ceramide D (C24) [Golgi] + diglyceride (1-18:1, 2-18:1) [Golgi membrane]
   Genes: KEI1 [A0A0L8RPH3_SACEU] and AUR1 [A0A0L8RFW3_SACEU]

1341. ceramide transport (r_1678)
   ceramide-4 (C24) [Golgi] => ceramide-4 (C24) [endoplasmic reticulum]

1342. ceramide-4 (C24) [Golgi] SLIME rxn (r_4074)
   ceramide-4 (C24) [Golgi] => 0.70014 ceramide backbone [Golgi] + 0.284483 C18:0 chain [cytoplasm] + 0.368644 C24:0 chain [cytoplasm]

1343. ceramide-3 synthase (26C) (No1) (r_0268No1)
   ceramide-2 (C26) [endoplasmic reticulum] + H+ [endoplasmic reticulum] + NADPH [endoplasmic reticulum] + oxygen [endoplasmic reticulum] + 3.0864e-07 prot_A0A0L8REF7 [cytoplasm] => ceramide-3 (C26) [endoplasmic reticulum] + H2O [endoplasmic reticulum] + NADP(+) [endoplasmic reticulum]
   Genes: SCS7 [A0A0L8REF7_SACEU]

1344. ceramide-3 (Phytosphingosine:n-C26:0OH) transport (r_1124)
   ceramide-3 (C26) [endoplasmic reticulum] => ceramide-3 (C26) [Golgi]

1345. IPC synthase (PI (1-16:0, 2-16:1) ceramide-3 (C26)) (r_3484), EC 2.-.-.-
   ceramide-3 (C26) [Golgi] + 1-phosphatidyl-1D-myo-inositol (1-16:0, 2-16:1) [Golgi membrane] => inositol-P-ceramide C (C26) [Golgi] + diglyceride (1-16:0, 2-16:1) [Golgi membrane]
   Genes: KEI1 [A0A0L8RPH3_SACEU] and AUR1 [A0A0L8RFW3_SACEU]

1346. inositol-P-ceramide C (C26) [Golgi] SLIME rxn (r_1452)
   inositol-P-ceramide C (C26) [Golgi] => 0.954317 inositol-P-ceramide backbone [Golgi] + 0.284483 C18:0 chain [cytoplasm] + 0.396698 C26:0 chain [cytoplasm]

1347. IPC transport (r_1859)
   inositol-P-ceramide C (C26) [Golgi] => inositol-P-ceramide C (C26) [endoplasmic reticulum]

1348. IPC transport (reversible) (r_1859_REV)
   inositol-P-ceramide C (C26) [endoplasmic reticulum] => inositol-P-ceramide C (C26) [Golgi]

1349. IPC synthase (PI (1-16:1, 2-16:1) ceramide-3 (C26)) (r_3485), EC 2.-.-.-
   ceramide-3 (C26) [Golgi] + 1-phosphatidyl-1D-myo-inositol (1-16:1, 2-16:1) [Golgi membrane] => inositol-P-ceramide C (C26) [Golgi] + diglyceride (1-16:1, 2-16:1) [Golgi membrane]
   Genes: KEI1 [A0A0L8RPH3_SACEU] and AUR1 [A0A0L8RFW3_SACEU]